Organism: Physcomitrium patens
Source: MapMan bin assignment (MapMan store resource 542)

Genes assigned to this bin (1):
- pp3c16_2270v3.1

MapMan bin: Multi-process regulation > phosphatidylinositol and inositol phosphate system > degradation > 5-phosphatase activities > type-II inositol-polyphosphate 5-phosphatase
Identifier: 27.6.2.3.2
Parent bin: Multi-process regulation > phosphatidylinositol and inositol phosphate system > degradation > 5-phosphatase activities
